Peptidoglycan biosynthesis in Sulfuricurvum kujiense DSM 16994

Class: Cell wall biogenesis. Proteins placed by automatic annotation (unreviewed entries).

Member: D-alanine--D-alanine ligase (EC 6.3.2.4). Genes: ddl (Sulku_0941, E4U2M0)
  2 D-alanine + ATP = D-alanyl-D-alanine + ADP + phosphate + H(+) [RHEA:11224]
Member: UDP-N-acetylmuramate dehydrogenase (EC 1.3.1.98). Genes: murB (Sulku_0050, E4TWA2)
  UDP-N-acetyl-alpha-D-muramate + NADP(+) = UDP-N-acetyl-3-O-(1-carboxyvinyl)-alpha-D-glucosamine + NADPH + H(+) [RHEA:12248]
Member: glutamate racemase (EC 5.1.1.3). Genes: murI (Sulku_0545, E4U0B4)
  L-glutamate = D-glutamate [RHEA:12813]
Member: UDP-N-acetylmuramoyl-L-alanine--D-glutamate ligase (EC 6.3.2.9). Genes: murD (Sulku_0360, E4TZ28)
  UDP-N-acetyl-alpha-D-muramoyl-L-alanine + D-glutamate + ATP = UDP-N-acetyl-alpha-D-muramoyl-L-alanyl-D-glutamate + ADP + phosphate + H(+) [RHEA:16429]
Member: UDP-N-acetylglucosamine 1-carboxyvinyltransferase (EC 2.5.1.7). Genes: murA (Sulku_0681, E4U143)
  phosphoenolpyruvate + UDP-N-acetyl-alpha-D-glucosamine = UDP-N-acetyl-3-O-(1-carboxyvinyl)-alpha-D-glucosamine + phosphate [RHEA:18681]
Member: UDP-N-acetylmuramate--L-alanine ligase (EC 6.3.2.8). Genes: Sulku_0806 (E4U1V4)
  UDP-N-acetyl-alpha-D-muramate + L-alanine + ATP = UDP-N-acetyl-alpha-D-muramoyl-L-alanine + ADP + phosphate + H(+) [RHEA:23372]
Member: UDP-N-acetylmuramoyl-L-alanyl-D-glutamate--2,6-diaminopimelate ligase (EC 6.3.2.13). Genes: murE (Sulku_2289, E4TX83)
  UDP-N-acetyl-alpha-D-muramoyl-L-alanyl-D-glutamate + meso-2,6-diaminopimelate + ATP = UDP-N-acetyl-alpha-D-muramoyl-L-alanyl-gamma-D-glutamyl-meso-2,6-diaminopimelate + ADP + phosphate + H(+) [RHEA:23676]
Member: peptidoglycan glycosyltransferase (EC 2.4.99.28). Genes: Sulku_2222 (E4TWN6), mtgA (Sulku_0485, E4TZY7)
  [GlcNAc-(1->4)-Mur2Ac(oyl-L-Ala-gamma-D-Glu-L-Lys-D-Ala-D-Ala)](n)-di-trans,octa-cis-undecaprenyl diphosphate + beta-D-GlcNAc-(1->4)-Mur2Ac(oyl-L-Ala-gamma-D-Glu-L-Lys-D-Ala-D-Ala)-di-trans,octa-cis-undecaprenyl diphosphate = [GlcNAc-(1->4)-Mur2Ac(oyl-L-Ala-gamma-D-Glu-L-Lys-D-Ala-D-Ala)](n+1)-di-trans,octa-cis-undecaprenyl diphosphate + di-trans,octa-cis-undecaprenyl diphosphate + H(+) [RHEA:23708]
Member: phospho-N-acetylmuramoyl-pentapeptide-transferase (EC 2.7.8.13). Genes: mraY (Sulku_0361, E4TZ29)
  UDP-N-acetyl-alpha-D-muramoyl-L-alanyl-gamma-D-glutamyl-meso-2,6-diaminopimeloyl-D-alanyl-D-alanine + di-trans,octa-cis-undecaprenyl phosphate = di-trans,octa-cis-undecaprenyl diphospho-N-acetyl-alpha-D-muramoyl-L-alanyl-D-glutamyl-meso-2,6-diaminopimeloyl-D-alanyl-D-alanine + UMP [RHEA:28386]
Member: undecaprenyldiphospho-muramoylpentapeptide beta-N-acetylglucosaminyltransferase (EC 2.4.1.227). Genes: murG (Sulku_2246, E4TX40)
  di-trans,octa-cis-undecaprenyl diphospho-N-acetyl-alpha-D-muramoyl-L-alanyl-D-glutamyl-meso-2,6-diaminopimeloyl-D-alanyl-D-alanine + UDP-N-acetyl-alpha-D-glucosamine = di-trans,octa-cis-undecaprenyl diphospho-[N-acetyl-alpha-D-glucosaminyl-(1->4)]-N-acetyl-alpha-D-muramoyl-L-alanyl-D-glutamyl-meso-2,6-diaminopimeloyl-D-alanyl-D-alanine + UDP + H(+) [RHEA:31227]
Other members. Genes: Sulku_0725 (E4U187), murJ (Sulku_0938, E4U2L7)
